gluconeogenesis / glyoxylate cycle
Eucalyptus grandis, MapMan bin assignment (MapMan 3, Phytozome 201)

Identifier: 6
Child terms with annotated genes: gluconeogenesis / glyoxylate cycle > citrate synthase (1); gluconeogenesis / glyoxylate cycle > Malate DH (5); gluconeogenesis / glyoxylate cycle > pyruvate dikinase (2)

gluconeogenesis / glyoxylate cycle > citrate synthase (1):
LOC104441604

gluconeogenesis / glyoxylate cycle > Malate DH (5):
LOC104419791, LOC104414069, LOC104414059, EUGRSUZ_H02364, LOC104425977

gluconeogenesis / glyoxylate cycle > pyruvate dikinase (2):
- LOC104414937 (pyruvate, phosphate dikinase, chloroplastic)
- LOC104425169 (pyruvate, phosphate dikinase, chloroplastic)
